Organism: Trifolium pratense
Source: MapMan bin assignment (PLAZA 5.0)

Genes assigned to this bin (2):
- TPR.G14493
- TPR.G5352

MapMan bin: Cell wall organisation > cutin and suberin > cuticular lipid formation > alkane-forming pathway > CER1-CER3 alkane-forming complex > aldehyde-generating component CER3
Identifier: 21.9.1.7.1.2
Parent bin: Cell wall organisation > cutin and suberin > cuticular lipid formation > alkane-forming pathway > CER1-CER3 alkane-forming complex
